One subsystem of 472705.4 (emmamglass/ProbioticsAndWomensHealth), a genome-scale metabolic model of Pantoea conspicua: 37 reactions.
The model file names no subsystems; reactions are grouped by the subsystem or pathway that their identifiers have in BiGG, VMH, KEGG or MetaCyc, so a group may be only a fragment of its pathway.

1. Cotransport of L-histidine and H+
   2 H+ [extracellular] + 2 L-Histidine [extracellular] <=> 2 H+ [cytosol] + 2 L-Histidine [cytosol]

2. manganese transport in via proton symport, EC 2.A.55.-.-
   Mn2+ [extracellular] + H+ [extracellular] <=> Mn2+ [cytosol] + H+ [cytosol]

3. cobalt (Co+2) transport via diffusion (extracellular to periplasm)
   Co2+ [extracellular] <=> Co2+ [cytosol]

4. Thiamin Transport (Plasma Membrane)
   Thiamin [extracellular] <=> Thiamin [cytosol]

5. adenosine transport via diffusion (extracellular to periplasm)
   Adenosine [extracellular] <=> Adenosine [cytosol]

6. transport of malonate [extraorganism-cytosol](secondary symport)
   Malonate [extracellular] + Na+ [extracellular] <=> Malonate [cytosol] + Na+ [cytosol]

7. Malonate transport via proton symport
   2 H+ [extracellular] + Malonate [extracellular] <=> 2 H+ [cytosol] + Malonate [cytosol]

8. L-tyrosine transport via diffusion (extracellular to periplasm)
   L-Tyrosine [extracellular] <=> L-Tyrosine [cytosol]

9. Chloride/Proton Antiport
   2 Cl- [extracellular] + H+ [extracellular] <=> H+ [cytosol] + 2 Cl- [cytosol]

10. calcium (Ca+2) transport via diffusion (extracellular to periplasm)
   Ca2+ [extracellular] <=> Ca2+ [cytosol]

11. Light_rxn_1
   2 NADPH [cytosol] + O2 [cytosol] + 14 H+ [cytosol] => 2 H2O [extracellular] + 2 NADP [cytosol] + 12 H+ [extracellular]

12. Vitamin B6 Transport (Plasma Membrane)
   Pyridoxol [extracellular] <=> Pyridoxol [cytosol]

13. Choline Transport Via Abc System
   Choline [extracellular] + H2O [extracellular] + ATP [cytosol] => ADP [cytosol] + Phosphate [cytosol] + H+ [cytosol] + Choline [cytosol]

14. Light_rxn_2
   3 Phosphate [extracellular] + 3 ADP [cytosol] + 14 H+ [extracellular] <=> 3 H2O [cytosol] + 3 ATP [cytosol] + 11 H+ [cytosol]

15. Cotransport of L-methionine and H+
   2 L-Methionine [extracellular] + 2 H+ [extracellular] <=> 2 L-Methionine [cytosol] + 2 H+ [cytosol]

16. Folate Transport Via Proton Simport
   Folate [extracellular] + H+ [extracellular] <=> H+ [cytosol] + Folate [cytosol]

17. Tricarboxylate Transport Protein
   Citrate [extracellular] + Isocitrate [extracellular] <=> Citrate [cytosol] + Isocitrate [cytosol]

18. Riboflavin permease
   Riboflavin [extracellular] <=> Riboflavin [cytosol]

19. Cotransport of L-leucine and H+
   2 H+ [extracellular] + 2 L-Leucine [extracellular] <=> 2 H+ [cytosol] + 2 L-Leucine [cytosol]

20. rxn11334
   Nicotinamide [extracellular] + H+ [extracellular] <=> H+ [cytosol] + Nicotinamide [cytosol]

21. Cotransport of L-phenylalanine and H+
   2 L-Phenylalanine [extracellular] + 2 H+ [extracellular] <=> 2 L-Phenylalanine [cytosol] + 2 H+ [cytosol]

22. tryptophan uptake
   L-Tryptophan [extracellular] <=> L-Tryptophan [cytosol]

23. Biotin uptake
   H+ [extracellular] + BIOT [extracellular] <=> H+ [cytosol] + BIOT [cytosol]

24. Trans-Rxnbwi-115525.Ce.Maizeexp.Mg+2_Mg+2
   H+ [extracellular] + Mg [extracellular] <=> H+ [cytosol] + Mg [cytosol]

25. Nonpolar-Amino-Acid-Transporting Atpase, EC 3.6.3.22
   L-Isoleucine [extracellular] + H2O [extracellular] + ATP [cytosol] => ADP [cytosol] + Phosphate [cytosol] + H+ [cytosol] + L-Isoleucine [cytosol]

26. aspartate-glutamate peroxisomal shuttle
   L-Glutamate [extracellular] + L-Aspartate [extracellular] <=> L-Glutamate [cytosol] + L-Aspartate [cytosol]

27. -
   L-Glutamate [extracellular] + L-Proline [extracellular] <=> L-Glutamate [cytosol] + L-Proline [cytosol]

28. Trans-Rxnbwi-115637.Ce.Maizeexp.Asn_Asn
   H+ [extracellular] + L-Asparagine [extracellular] <=> H+ [cytosol] + L-Asparagine [cytosol]

29. Cotransport of L-cysteine and H+
   2 H+ [extracellular] + 2 L-Cysteine [extracellular] <=> 2 H+ [cytosol] + 2 L-Cysteine [cytosol]

30. Cotransport of L-alanine and H+
   2 L-Alanine [extracellular] + 2 H+ [extracellular] <=> 2 L-Alanine [cytosol] + 2 H+ [cytosol]

31. Nonpolar-Amino-Acid-Transporting Atpase, EC 3.6.3.22
   L-Valine [extracellular] + H2O [extracellular] + ATP [cytosol] => ADP [cytosol] + Phosphate [cytosol] + H+ [cytosol] + L-Valine [cytosol]

32. Cotransport of L-glycine and H+
   2 Glycine [extracellular] + 2 H+ [extracellular] <=> 2 Glycine [cytosol] + 2 H+ [cytosol]

33. Atp Phosphohydrolase (Polar-Amino-Acid-Importing), EC 3.6.3.21
   L-Threonine [extracellular] + H2O [extracellular] + ATP [cytosol] => ADP [cytosol] + Phosphate [cytosol] + H+ [cytosol] + L-Threonine [cytosol]

34. Cotransport of L-serine and H+
   2 L-Serine [extracellular] + 2 H+ [extracellular] <=> 2 L-Serine [cytosol] + 2 H+ [cytosol]

35. glucose transport via diffusion (extracellular to periplasm)
   D-Glucose [extracellular] <=> D-Glucose [cytosol]

36. sodium independent glutamine/arginine exchange
   L-Arginine [extracellular] + L-Glutamine [extracellular] <=> L-Arginine [cytosol] + L-Glutamine [cytosol]

37. Atp Phosphohydrolase (Polar-Amino-Acid-Importing), EC 3.6.3.21
   L-Lysine [extracellular] + H2O [extracellular] + ATP [cytosol] => ADP [cytosol] + Phosphate [cytosol] + L-Lysine [cytosol] + H+ [cytosol]

Subsystem: Transport